Isopentenyl diphosphate biosynthesis via mevalonate pathway in Acanthamoeba castellanii str. Neff

Class: Isoprenoid biosynthesis. Proteins placed by automatic annotation (unreviewed entries).

Sub-pathway: isopentenyl diphosphate from (R)-mevalonate
Step 1 of 3: mevalonate kinase (EC 2.7.1.36). Genes: ACA1_326840 (L8HKI6)
  (R)-mevalonate + ATP = (R)-5-phosphomevalonate + ADP + H(+) [RHEA:17065]

Not placed at a step:
Other members. Genes: ACA1_061550 (L8GWN0)
